Protein ubiquitination in Beta vulgaris

Class: Protein modification. Proteins placed by automatic annotation (unreviewed entries).

Member: gluconokinase (EC 2.7.1.12). Genes: K4Q458
  D-gluconate + ATP = 6-phospho-D-gluconate + ADP + H(+) [RHEA:19433]
